A KEGG organism pathway
Organism: Methylacidiphilum kamchatkense (Prokaryotes > Bacteria > Verrucomicrobiota > Methylacidiphilum)
Projected from a reference pathway through KEGG orthologs, so not all of it need apply to this organism.

Genes
kam1_745: Ku protein [K10979]
kam1_744: DNA ligase D [K01971; EC 6.5.1.1]

Name of this pathway: Non-homologous end-joining - Methylacidiphilum kamchatkense
KEGG pathway mkc03450
Class: Genetic Information Processing > Replication and repair

Nonhomologous end joining (NHEJ) eliminates DNA double-strand breaks (DSBs) by direct ligation. NHEJ involves binding of the KU heterodimer to double-stranded DNA ends, recruitment of DNA-PKcs (MRX complex in yeast), processing of ends, and recruitment of the DNA ligase IV (LIG4)-XRCC4 complex, which brings about ligation. A recent study shows that bacteria accomplish NHEJ using just two proteins (Ku and DNA ligase), whereas eukaryotes require many factors. NHEJ repairs DSBs at all stages of the cell cycle, bringing about the ligation of two DNA DSBs without the need for sequence homology, and so is error-prone.
